Guanine degradation in Paraburkholderia aromaticivorans

Class: Purine metabolism. Proteins placed by automatic annotation (unreviewed entries).

Sub-pathway: xanthine from guanine
Step 1 of 1: guanine deaminase (EC 3.5.4.3). Genes: guaD (CJU94_09735, A0A248VHH7)
  guanine + H2O + H(+) = xanthine + NH4(+) [RHEA:14665]
